Organism: Frondihabitans PAMC 28766 SR6, genome GCF_001577365.1 (Actinomycetota); 3 of 6 orthologous groups of one pathway present.

- PpsA, Phosphoenolpyruvate synthase/pyruvate phosphate dikinase (COG0574; EC 2.7.9.1;EC 2.7.9.2): AX769_RS18890 (WP_066282266.1, 91 aa)
  pyruvate + phosphate + ATP = phosphoenolpyruvate + AMP + diphosphate + H(+); pyruvate + ATP + H2O = phosphoenolpyruvate + AMP + phosphate + 2 H(+)
- PckG, Phosphoenolpyruvate carboxykinase, GTP-dependent (COG1274; EC 4.1.1.32): AX769_RS07315 (WP_082763550.1, 628 aa)
  oxaloacetate + GTP = phosphoenolpyruvate + GDP + CO2
- SuhB, Archaeal fructose-1,6-bisphosphatase (COG0483; EC 3.1.3.11): AX769_RS19135 (WP_066282328.1, 267 aa)
  beta-D-fructose 1,6-bisphosphate + H2O = beta-D-fructose 6-phosphate + phosphate
Not found in this genome: PckA (COG1866), Fbp (COG0158), FbpC (COG3855)

Pathway or system: Gluconeogenesis.
